Integrated stress response (ISR) signaling pathway - Cydia strobilella (spruce-seed moth)
KEGG pathway cstb04156
Organism: Cydia strobilella (spruce-seed moth) (Eukaryotes > Animals > Insects > Lepidoptera)
Genes are placed on KEGG's reference pathway by orthology. The organism may not use every step.
Class: Cellular Processes > Cell growth and death

Genes:
* eIF2alpha (134751091): translation initiation factor 2 subunit 1 [K03237]
* eIF2beta (134748827): translation initiation factor 2 subunit 2 [K03238]
* eIF2Balpha (134755418): translation initiation factor eIF-2B subunit alpha [K03239]
* eIF2Bepsilon (134741490): translation initiation factor eIF-2B subunit epsilon [K03240]
* eIF2Bgamma (134743016): translation initiation factor eIF-2B subunit gamma [K03241]
* eIF2Bdelta (134756072): translation initiation factor eIF-2B subunit delta [K03680]
* Hsc70-5 (134752127): molecular chaperone DnaK [K04043]
* 134746754: heat shock protein 60A-like [K04077; EC 5.6.1.7]
* 134748387: 63 kDa chaperonin, mitochondrial-like [K04077; EC 5.6.1.7]
* Hsp83 (134751616): molecular chaperone HtpG [K04079]
* crc (134745158): cyclic AMP-dependent transcription factor ATF-4 [K04374]
* flw (134747848): serine/threonine-protein phosphatase PP1-beta catalytic subunit isoform X1 [K06269; EC 3.1.3.16]
* 134750047: serine/threonine-protein phosphatase alpha-2 isoform [K06269; EC 3.1.3.16]
* TOR1 (134746459): serine/threonine-protein kinase mTor-like [K07203; EC 2.7.11.1]
* mTor (134746518): serine/threonine-protein kinase mTOR-like [K07203; EC 2.7.11.1]
* raptor (134744023): regulatory associated protein of mTOR [K07204]
* 134740468: putative glutathione-specific gamma-glutamylcyclotransferase 2 [K07232; EC 4.3.2.7]
* 134741095: putative glutathione-specific gamma-glutamylcyclotransferase 2 isoform X1 [K07232; EC 4.3.2.7]
* Lst8 (134746195): target of rapamycin complex subunit LST8 [K08266]
* Atg8 (134745509): GABA(A) receptor-associated protein [K08341]
* Lon (134748976): lon protease homolog, mitochondrial isoform X1 [K08675; EC 3.4.21.53]
* PEK (134755692): eukaryotic translation initiation factor 2-alpha kinase [K08860; EC 2.7.11.1]
* 134742291: endoplasmic reticulum chaperone BiP-like [K09490; EC 5.6.1.10]
* Hsc70-3 (134755160): endoplasmic reticulum chaperone BiP [K09490; EC 5.6.1.10]
* 134740451: eukaryotic translation initiation factor 2-alpha kinase 1-like [K16194; EC 2.7.11.1]
* Gcn2 (134748634): eIF-2-alpha kinase GCN2 [K16196; EC 2.7.11.1]
* Tti1 (134749876): TELO2-interacting protein 1 [K20403]
* 134745860: coiled-coil-helix-coiled-coil-helix domain-containing protein 10, mitochondrial-like [K22758]
